A KEGG organism pathway
Organism: Edaphobacter sp. 12200R-103 (Prokaryotes > Bacteria > Acidobacteriota > Edaphobacter)
Genes are placed on KEGG's reference pathway by orthology. The organism may not use every step.

Reaction sequence 1 (genes listed for only part of it):
(1) GTP => 2,5-Diamino-6-(5-phospho-D-ribosylamino)pyrimidin-4(3H)-one. GTP + 4 H2O <=> Formate + 2,5-Diamino-6-(5-phospho-D-ribosylamino)pyrimidin-4(3H)-one + 2 Orthophosphate (R00425, EC 3.5.4.25). Catalysed by GTP cyclohydrolase II: ribA (GWR55_01495); 3,4-dihydroxy 2-butanone 4-phosphate synthase / GTP cyclohydrolase II: ribB (GWR55_05545).
(2) 2,5-Diamino-6-(5-phospho-D-ribosylamino)pyrimidin-4(3H)-one => 5-Amino-6-(5'-phosphoribosylamino)uracil. 2,5-Diamino-6-(5-phospho-D-ribosylamino)pyrimidin-4(3H)-one + H2O <=> 5-Amino-6-(5'-phosphoribosylamino)uracil + Ammonia (R03459, EC 3.5.4.26). Catalysed by diaminohydroxyphosphoribosylaminopyrimidine deaminase / 5-amino-6-(5-phosphoribosylamino)uracil reductase: ribD (GWR55_09145).
(3) 5-Amino-6-(5'-phosphoribosylamino)uracil => 5-Amino-6-(5'-phospho-D-ribitylamino)uracil. 5-Amino-6-(5'-phospho-D-ribitylamino)uracil + NADP+ <=> 5-Amino-6-(5'-phosphoribosylamino)uracil + NADPH + H+ (R03458, EC 1.1.1.193). Catalysed by diaminohydroxyphosphoribosylaminopyrimidine deaminase / 5-amino-6-(5-phosphoribosylamino)uracil reductase: ribD.
(4) 5-Amino-6-(5'-phospho-D-ribitylamino)uracil => 5-Amino-6-(1-D-ribitylamino)uracil. Reaction R07280. No gene is listed for this step.
(5) New starting compound: D-Ribulose 5-phosphate => L-3,4-Dihydroxybutan-2-one 4-phosphate. D-Ribulose 5-phosphate <=> L-3,4-Dihydroxybutan-2-one 4-phosphate + Formate (R07281, EC 4.1.99.12). Catalysed by 3,4-dihydroxy 2-butanone 4-phosphate synthase / GTP cyclohydrolase II: ribB.
(6) 5-Amino-6-(1-D-ribitylamino)uracil + L-3,4-Dihydroxybutan-2-one 4-phosphate => 6,7-Dimethyl-8-(D-ribityl)lumazine. 5-Amino-6-(1-D-ribitylamino)uracil + L-3,4-Dihydroxybutan-2-one 4-phosphate <=> 6,7-Dimethyl-8-(D-ribityl)lumazine + 2 H2O + Orthophosphate (R04457, EC 2.5.1.78). Catalysed by 6,7-dimethyl-8-ribityllumazine synthase: GWR55_18440.
(7) 6,7-Dimethyl-8-(D-ribityl)lumazine => Riboflavin. 2 6,7-Dimethyl-8-(D-ribityl)lumazine <=> Riboflavin + 5-Amino-6-(1-D-ribitylamino)uracil (R00066, EC 2.5.1.9). Catalysed by riboflavin synthase: GWR55_09155.
(8) Riboflavin => FMN. ATP + Riboflavin <=> ADP + FMN (R00549, EC 2.7.1.26). Catalysed by riboflavin kinase / FMN adenylyltransferase: ribF (GWR55_17660).
(9) FMN => FAD. ATP + FMN <=> Diphosphate + FAD (R00161, EC 2.7.7.2). Catalysed by riboflavin kinase / FMN adenylyltransferase: ribF.

Further reactions:
FMN => Riboflavin. FMN + H2O <=> Riboflavin + Orthophosphate (R00548, EC 3.1.3.2). Catalysed by 4-phytase / acid phosphatase: GWR55_14565; tartrate-resistant acid phosphatase type 5: GWR55_03350.
Dimethylallyl phosphate + Reduced FMN => Prenylated FMNH2. Dimethylallyl phosphate + Reduced FMN <=> Prenylated FMNH2 + Orthophosphate (R11225, EC 2.5.1.129). Catalysed by flavin prenyltransferase: GWR55_07845.
Dimethylallyl diphosphate => Dimethylallyl phosphate. Dimethylallyl diphosphate + H2O <=> Dimethylallyl phosphate + Orthophosphate (R12896, EC 3.6.1.-). Catalysed by ADP-ribose diphosphatase: GWR55_00375.

Name of this pathway: Riboflavin metabolism - Edaphobacter sp. 12200R-103
KEGG pathway eda00740
Class: Metabolism > Metabolism of cofactors and vitamins
